Cornified envelope formation - Acidipropionibacterium jensenii
KEGG pathway aji04382
Organism: Acidipropionibacterium jensenii (Prokaryotes > Bacteria > Actinomycetota > Acidipropionibacterium)
Projected from a reference pathway through KEGG orthologs, so not all of it need apply to this organism.
Only part of this genome's gene assignments is listed here.
Class: Organismal Systems > Development and regeneration

Genes
C0Z10_00510: aminopeptidase [K01372; EC 3.4.22.40]
C0Z10_03400: aminopeptidase [K01372; EC 3.4.22.40]
